One subsystem of ecHumanGEM_batch (ecModels, model), a genome-scale metabolic model of Homo sapiens: 1387 reactions and 69 genes (part 4 of 8).

559. RE3148C (No3)
   0.00010288 prot_Q9H5J4 + pmet_RE3148C -> 3-oxo-tetracosa-9,12,15,18,21-all-cis-pentaenoyl-CoA + CO2 + CoA + H+  (cytosol)
   Genes: ELOVL6

560. RE3148C (No4)
   0.00010288 prot_Q9NXB9 + pmet_RE3148C -> 3-oxo-tetracosa-9,12,15,18,21-all-cis-pentaenoyl-CoA + CO2 + CoA + H+  (cytosol)
   Genes: ELOVL2

561. Malonylcoa->Malonylcarnitine (reversible) (No2)
   1.4172e-07 prot_Q8TCG5 + pmet_FAOXC3DC_REV -> L-carnitine + malonyl-CoA  (cytosol)
   Genes: CPT1C

562. Malonylcoa->Malonylcarnitine (reversible) (No3)
   1.4172e-07 prot_Q92523 + pmet_FAOXC3DC_REV -> L-carnitine + malonyl-CoA  (cytosol)
   Genes: CPT1B

563. Malonylcoa->Malonylcarnitine (No2)
   0.00010288 prot_Q8TCG5 + pmet_FAOXC3DC -> CoA + Malonyl Carnitine  (cytosol)
   Genes: CPT1C

564. Malonylcoa->Malonylcarnitine (No3)
   0.00010288 prot_Q92523 + pmet_FAOXC3DC -> CoA + Malonyl Carnitine  (cytosol)
   Genes: CPT1B

565. Production of Suberylcarnitine (reversible) (No2)
   1.4172e-07 prot_Q8TCG5 + pmet_C8DCc_REV -> L-carnitine + Suberyl Coenzyme A  (cytosol)
   Genes: CPT1C

566. Production of Suberylcarnitine (reversible) (No3)
   1.4172e-07 prot_Q92523 + pmet_C8DCc_REV -> L-carnitine + Suberyl Coenzyme A  (cytosol)
   Genes: CPT1B

567. Production of Suberylcarnitine (No2)
   1.4172e-07 prot_Q8TCG5 + pmet_C8DCc -> CoA + Suberyl Carnitine  (cytosol)
   Genes: CPT1C

568. Production of Suberylcarnitine (No3)
   1.4172e-07 prot_Q92523 + pmet_C8DCc -> CoA + Suberyl Carnitine  (cytosol)
   Genes: CPT1B

569. Production of Ocetenoylcarnitine (reversible) (No2)
   1.4172e-07 prot_Q8TCG5 + pmet_C81CPT1_REV -> L-carnitine + Octenoyl Coenzyme A  (cytosol)
   Genes: CPT1C

570. Production of Ocetenoylcarnitine (reversible) (No3)
   1.4172e-07 prot_Q92523 + pmet_C81CPT1_REV -> L-carnitine + Octenoyl Coenzyme A  (cytosol)
   Genes: CPT1B

571. Production of Ocetenoylcarnitine (No2)
   1.4172e-07 prot_Q8TCG5 + pmet_C81CPT1 -> CoA + Octenoyl Carnitine  (cytosol)
   Genes: CPT1C

572. Production of Ocetenoylcarnitine (No3)
   1.4172e-07 prot_Q92523 + pmet_C81CPT1 -> CoA + Octenoyl Carnitine  (cytosol)
   Genes: CPT1B

573. Production of Adipoylcarnitine (reversible) (No2)
   1.4172e-07 prot_Q8TCG5 + pmet_C6DCc_REV -> L-carnitine + Adipoyl Coenzyme A  (cytosol)
   Genes: CPT1C

574. Production of Adipoylcarnitine (reversible) (No3)
   1.4172e-07 prot_Q92523 + pmet_C6DCc_REV -> L-carnitine + Adipoyl Coenzyme A  (cytosol)
   Genes: CPT1B

575. Production of Adipoylcarnitine (No2)
   1.4172e-07 prot_Q8TCG5 + pmet_C6DCc -> CoA + Adipoyl Carnitine  (cytosol)
   Genes: CPT1C

576. Production of Adipoylcarnitine (No3)
   1.4172e-07 prot_Q92523 + pmet_C6DCc -> CoA + Adipoyl Carnitine  (cytosol)
   Genes: CPT1B

577. Production of Hexanoylcarnitine (reversible) (No2)
   1.4172e-07 prot_Q8TCG5 + pmet_C60CPT1_REV -> hexanoyl-CoA + L-carnitine  (cytosol)
   Genes: CPT1C

578. Production of Hexanoylcarnitine (reversible) (No3)
   1.4172e-07 prot_Q92523 + pmet_C60CPT1_REV -> hexanoyl-CoA + L-carnitine  (cytosol)
   Genes: CPT1B

579. Production of Hexanoylcarnitine (No2)
   9.1374e-06 prot_Q8TCG5 + pmet_C60CPT1 -> CoA + Hexanoyl Carnitine  (cytosol)
   Genes: CPT1C

580. Production of Hexanoylcarnitine (No3)
   9.1374e-06 prot_Q92523 + pmet_C60CPT1 -> CoA + Hexanoyl Carnitine  (cytosol)
   Genes: CPT1B

581. Transport of 2-Methylcrotonoyl Coenzyme A into Cytosol (reversible)
   tiglyl-CoA [cytosol] -> tiglyl-CoA [mitochondria]
   Genes: DBI

582. Transport of 2-Methylcrotonoyl Coenzyme A into Cytosol
   tiglyl-CoA [mitochondria] -> tiglyl-CoA [cytosol]
   Genes: DBI

583. Production of Tiglylcarnitine (reversible) (No2)
   1.4172e-07 prot_Q8TCG5 + pmet_C51CPT1_REV -> L-carnitine + tiglyl-CoA  (cytosol)
   Genes: CPT1C

584. Production of Tiglylcarnitine (reversible) (No3)
   1.4172e-07 prot_Q92523 + pmet_C51CPT1_REV -> L-carnitine + tiglyl-CoA  (cytosol)
   Genes: CPT1B

585. Production of Tiglylcarnitine (No2)
   1.4172e-07 prot_Q8TCG5 + pmet_C51CPT1 -> CoA + Tiglyl Carnitine  (cytosol)
   Genes: CPT1C

586. Production of Tiglylcarnitine (No3)
   1.4172e-07 prot_Q92523 + pmet_C51CPT1 -> CoA + Tiglyl Carnitine  (cytosol)
   Genes: CPT1B

587. Production of Isovalerylcarnitine (reversible) (No2)
   1.4172e-07 prot_Q8TCG5 + pmet_C50CPT1_REV -> L-carnitine + isovaleryl-CoA  (cytosol)
   Genes: CPT1C

588. Production of Isovalerylcarnitine (reversible) (No3)
   1.4172e-07 prot_Q92523 + pmet_C50CPT1_REV -> L-carnitine + isovaleryl-CoA  (cytosol)
   Genes: CPT1B

589. Production of Isovalerylcarnitine (No2)
   1.4172e-07 prot_Q8TCG5 + pmet_C50CPT1 -> CoA + Isovaleryl Carnitine  (cytosol)
   Genes: CPT1C

590. Production of Isovalerylcarnitine (No3)
   1.4172e-07 prot_Q92523 + pmet_C50CPT1 -> CoA + Isovaleryl Carnitine  (cytosol)
   Genes: CPT1B

591. Production of 3-Hydroxybytyryl Carnitinec (reversible) (No2)
   1.4172e-07 prot_Q8TCG5 + pmet_C4OHc_REV -> L-carnitine + (R)-3-hydroxybutanoyl-CoA  (cytosol)
   Genes: CPT1C

592. Production of 3-Hydroxybytyryl Carnitinec (reversible) (No3)
   1.4172e-07 prot_Q92523 + pmet_C4OHc_REV -> L-carnitine + (R)-3-hydroxybutanoyl-CoA  (cytosol)
   Genes: CPT1B

593. Production of 3-Hydroxybytyryl Carnitinec (No2)
   1.4172e-07 prot_Q8TCG5 + pmet_C4OHc -> CoA + 3-Hydroxy Butyryl Carnitine  (cytosol)
   Genes: CPT1C

594. Production of 3-Hydroxybytyryl Carnitinec (No3)
   1.4172e-07 prot_Q92523 + pmet_C4OHc -> CoA + 3-Hydroxy Butyryl Carnitine  (cytosol)
   Genes: CPT1B

595. Production of 3-Hydroxyoctadecanoylcarnitine (reversible) (No2)
   1.4172e-07 prot_Q8TCG5 + pmet_C18OHc_REV -> L-carnitine + (S)-3-Hydroxyoctadecanoyl Coenzyme A  (cytosol)
   Genes: CPT1C

596. Production of 3-Hydroxyoctadecanoylcarnitine (reversible) (No3)
   1.4172e-07 prot_Q92523 + pmet_C18OHc_REV -> L-carnitine + (S)-3-Hydroxyoctadecanoyl Coenzyme A  (cytosol)
   Genes: CPT1B

597. Production of 3-Hydroxyoctadecanoylcarnitine (No2)
   1.4172e-07 prot_Q8TCG5 + pmet_C18OHc -> CoA + 3-Hydroxyoctadecanoyl Carnitine  (cytosol)
   Genes: CPT1C

598. Production of 3-Hydroxyoctadecanoylcarnitine (No3)
   1.4172e-07 prot_Q92523 + pmet_C18OHc -> CoA + 3-Hydroxyoctadecanoyl Carnitine  (cytosol)
   Genes: CPT1B

599. Production of 3-Hydroxyoctadecadienoylcarnitine (reversible) (No2)
   1.4172e-07 prot_Q8TCG5 + pmet_C182OHc_REV -> L-carnitine + 3-Hydroxyoctadecadienoyl Coenzyme A  (cytosol)
   Genes: CPT1C

600. Production of 3-Hydroxyoctadecadienoylcarnitine (reversible) (No3)
   1.4172e-07 prot_Q92523 + pmet_C182OHc_REV -> L-carnitine + 3-Hydroxyoctadecadienoyl Coenzyme A  (cytosol)
   Genes: CPT1B

601. Production of 3-Hydroxyoctadecadienoylcarnitine (No2)
   1.4172e-07 prot_Q8TCG5 + pmet_C182OHc -> CoA + 3-Hydroxyoctadecadienoylcarnitine  (cytosol)
   Genes: CPT1C

602. Production of 3-Hydroxyoctadecadienoylcarnitine (No3)
   1.4172e-07 prot_Q92523 + pmet_C182OHc -> CoA + 3-Hydroxyoctadecadienoylcarnitine  (cytosol)
   Genes: CPT1B

603. Production of 3-Hydroxyoctadecenoylcarnitinec (reversible) (No2)
   1.4172e-07 prot_Q8TCG5 + pmet_C181OHc_REV -> L-carnitine + 3-Hydroxyoctadecenoyl Coenzyme A  (cytosol)
   Genes: CPT1C

604. Production of 3-Hydroxyoctadecenoylcarnitinec (reversible) (No3)
   1.4172e-07 prot_Q92523 + pmet_C181OHc_REV -> L-carnitine + 3-Hydroxyoctadecenoyl Coenzyme A  (cytosol)
   Genes: CPT1B

605. Production of 3-Hydroxyoctadecenoylcarnitinec (No2)
   1.4172e-07 prot_Q8TCG5 + pmet_C181OHc -> CoA + 3-Hydroxy-Octadecenoyl Carnitine  (cytosol)
   Genes: CPT1C

606. Production of 3-Hydroxyoctadecenoylcarnitinec (No3)
   1.4172e-07 prot_Q92523 + pmet_C181OHc -> CoA + 3-Hydroxy-Octadecenoyl Carnitine  (cytosol)
   Genes: CPT1B

607. Production of 3-Hydroxyhexadecanoylcarnitinec (reversible) (No2)
   1.4172e-07 prot_Q8TCG5 + pmet_C16OHc_REV -> L-carnitine + 3-Hydroxyhexadecanoyl Coenzyme A  (cytosol)
   Genes: CPT1C

608. Production of 3-Hydroxyhexadecanoylcarnitinec (reversible) (No3)
   1.4172e-07 prot_Q92523 + pmet_C16OHc_REV -> L-carnitine + 3-Hydroxyhexadecanoyl Coenzyme A  (cytosol)
   Genes: CPT1B

609. Production of 3-Hydroxyhexadecanoylcarnitinec (No2)
   1.4172e-07 prot_Q8TCG5 + pmet_C16OHc -> CoA + 3-Hydroxyhexadecanoylcarnitine  (cytosol)
   Genes: CPT1C

610. Production of 3-Hydroxyhexadecanoylcarnitinec (No3)
   1.4172e-07 prot_Q92523 + pmet_C16OHc -> CoA + 3-Hydroxyhexadecanoylcarnitine  (cytosol)
   Genes: CPT1B

611. Formation of Dodecanedioyl Carnitine (reversible) (No2)
   1.4172e-07 prot_Q8TCG5 + pmet_FAOXC12DCc_REV -> L-carnitine + Dodecanedioyl Coenzyme A  (cytosol)
   Genes: CPT1C

612. Formation of Dodecanedioyl Carnitine (reversible) (No3)
   1.4172e-07 prot_Q92523 + pmet_FAOXC12DCc_REV -> L-carnitine + Dodecanedioyl Coenzyme A  (cytosol)
   Genes: CPT1B

613. Formation of Dodecanedioyl Carnitine (No2)
   1.4172e-07 prot_Q8TCG5 + pmet_FAOXC12DCc -> CoA + Dodecanedioyl Carnitine  (cytosol)
   Genes: CPT1C

614. Formation of Dodecanedioyl Carnitine (No3)
   1.4172e-07 prot_Q92523 + pmet_FAOXC12DCc -> CoA + Dodecanedioyl Carnitine  (cytosol)
   Genes: CPT1B

615. Transport of Dodecanedioic Acid by Diffusion (reversible)
   Dodecanedioic Acid [cytosol] -> Dodecanedioic Acid [peroxisome]

616. Production of Hexadecanedioylcarnitine (reversible) (No2)
   1.4172e-07 prot_Q8TCG5 + pmet_C16DCc_REV -> L-carnitine + Hexadecanedioyl Coenzyme A  (cytosol)
   Genes: CPT1C

617. Production of Hexadecanedioylcarnitine (reversible) (No3)
   1.4172e-07 prot_Q92523 + pmet_C16DCc_REV -> L-carnitine + Hexadecanedioyl Coenzyme A  (cytosol)
   Genes: CPT1B

618. Production of Hexadecanedioylcarnitine (No2)
   1.4172e-07 prot_Q8TCG5 + pmet_C16DCc -> CoA + Hexadecanedioic Acid Mono-L-Carnitine Ester  (cytosol)
   Genes: CPT1C

619. Production of Hexadecanedioylcarnitine (No3)
   1.4172e-07 prot_Q92523 + pmet_C16DCc -> CoA + Hexadecanedioic Acid Mono-L-Carnitine Ester  (cytosol)
   Genes: CPT1B

620. Production of 3-Hydroxy Hexadecadienoyl Carnitine (reversible) (No2)
   1.4172e-07 prot_Q8TCG5 + pmet_C162OHc_REV -> L-carnitine + 3-Hydroxy Trans7,10-Hexadecadienoyl Coenzyme A  (cytosol)
   Genes: CPT1C

621. Production of 3-Hydroxy Hexadecadienoyl Carnitine (reversible) (No3)
   1.4172e-07 prot_Q92523 + pmet_C162OHc_REV -> L-carnitine + 3-Hydroxy Trans7,10-Hexadecadienoyl Coenzyme A  (cytosol)
   Genes: CPT1B

622. Production of 3-Hydroxy Hexadecadienoyl Carnitine (No2)
   1.4172e-07 prot_Q8TCG5 + pmet_C162OHc -> CoA + 3-Hydroxy Trans7,10-Hexadecadienoyl Carnitine  (cytosol)
   Genes: CPT1C

623. Production of 3-Hydroxy Hexadecadienoyl Carnitine (No3)
   1.4172e-07 prot_Q92523 + pmet_C162OHc -> CoA + 3-Hydroxy Trans7,10-Hexadecadienoyl Carnitine  (cytosol)
   Genes: CPT1B

624. Production of 3-Hydroxyhexadecenoylcarnitine (reversible) (No2)
   1.4172e-07 prot_Q8TCG5 + pmet_C161OHc_REV -> L-carnitine + 3-Hydroxyhexadecenoyl Coenzyme A  (cytosol)
   Genes: CPT1C

625. Production of 3-Hydroxyhexadecenoylcarnitine (reversible) (No3)
   1.4172e-07 prot_Q92523 + pmet_C161OHc_REV -> L-carnitine + 3-Hydroxyhexadecenoyl Coenzyme A  (cytosol)
   Genes: CPT1B

626. Production of 3-Hydroxyhexadecenoylcarnitine (No2)
   1.4172e-07 prot_Q8TCG5 + pmet_C161OHc -> CoA + 3-Hydroxyhexadecenoylcarnitine  (cytosol)
   Genes: CPT1C

627. Production of 3-Hydroxyhexadecenoylcarnitine (No3)
   1.4172e-07 prot_Q92523 + pmet_C161OHc -> CoA + 3-Hydroxyhexadecenoylcarnitine  (cytosol)
   Genes: CPT1B

628. Production of 3-Hydroxytetradecanoylcarnitine (reversible) (No2)
   1.4172e-07 prot_Q8TCG5 + pmet_C14OHc_REV -> L-carnitine + (S)-3-hydroxytetradecanoyl-CoA  (cytosol)
   Genes: CPT1C

629. Production of 3-Hydroxytetradecanoylcarnitine (reversible) (No3)
   1.4172e-07 prot_Q92523 + pmet_C14OHc_REV -> L-carnitine + (S)-3-hydroxytetradecanoyl-CoA  (cytosol)
   Genes: CPT1B

630. Production of 3-Hydroxytetradecanoylcarnitine (No2)
   1.4172e-07 prot_Q8TCG5 + pmet_C14OHc -> CoA + 3-Hydroxy-Tetradecanoyl Carnitine  (cytosol)
   Genes: CPT1C

631. Production of 3-Hydroxytetradecanoylcarnitine (No3)
   1.4172e-07 prot_Q92523 + pmet_C14OHc -> CoA + 3-Hydroxy-Tetradecanoyl Carnitine  (cytosol)
   Genes: CPT1B

632. Production of 3-Hydroxytetradeca Dienoyl Carnitine (reversible) (No2)
   1.4172e-07 prot_Q8TCG5 + pmet_C142OHc_REV -> L-carnitine + 3-Hydroxy Trans5,8Tetradecadienoyl Coenzyme A  (cytosol)
   Genes: CPT1C

633. Production of 3-Hydroxytetradeca Dienoyl Carnitine (reversible) (No3)
   1.4172e-07 prot_Q92523 + pmet_C142OHc_REV -> L-carnitine + 3-Hydroxy Trans5,8Tetradecadienoyl Coenzyme A  (cytosol)
   Genes: CPT1B

634. Production of 3-Hydroxytetradeca Dienoyl Carnitine (No2)
   1.4172e-07 prot_Q8TCG5 + pmet_C142OHc -> CoA + 3-Hydroxy Trans5,8Tetradecadienoyl Carnitine  (cytosol)
   Genes: CPT1C

635. Production of 3-Hydroxytetradeca Dienoyl Carnitine (No3)
   1.4172e-07 prot_Q92523 + pmet_C142OHc -> CoA + 3-Hydroxy Trans5,8Tetradecadienoyl Carnitine  (cytosol)
   Genes: CPT1B

636. Hydrolysis of Tetradecadienoyl Coenzyme A to Cis-5, 8-Tetradecadienoic Acid, EC 3.1.2.2
   H2O + Tetradecadienoyl Coenzyme A -> CoA + H+ + Cia-5,8, Tetradecadienoic Acid  (cytosol)

637. Production of Tetradecadienoylcarnitine (reversible) (No2)
   1.4172e-07 prot_Q8TCG5 + pmet_C142CPT1_REV -> L-carnitine + Tetradecadienoyl Coenzyme A  (cytosol)
   Genes: CPT1C

638. Production of Tetradecadienoylcarnitine (reversible) (No3)
   1.4172e-07 prot_Q92523 + pmet_C142CPT1_REV -> L-carnitine + Tetradecadienoyl Coenzyme A  (cytosol)
   Genes: CPT1B

639. Production of Tetradecadienoylcarnitine (No2)
   1.4172e-07 prot_Q8TCG5 + pmet_C142CPT1 -> CoA + Tetradecadienoyl Carnitine  (cytosol)
   Genes: CPT1C

640. Production of Tetradecadienoylcarnitine (No3)
   1.4172e-07 prot_Q92523 + pmet_C142CPT1 -> CoA + Tetradecadienoyl Carnitine  (cytosol)
   Genes: CPT1B

641. Production of 3-Hydroxytetradecenoyl Carnitine (reversible) (No2)
   1.4172e-07 prot_Q8TCG5 + pmet_C141OHc_REV -> L-carnitine + 3-Hydroxy Tetradecenoyl-7 Coenzyme A  (cytosol)
   Genes: CPT1C

642. Production of 3-Hydroxytetradecenoyl Carnitine (reversible) (No3)
   1.4172e-07 prot_Q92523 + pmet_C141OHc_REV -> L-carnitine + 3-Hydroxy Tetradecenoyl-7 Coenzyme A  (cytosol)
   Genes: CPT1B

643. Production of 3-Hydroxytetradecenoyl Carnitine (No2)
   1.4172e-07 prot_Q8TCG5 + pmet_C141OHc -> CoA + 3-Hydroxy Tetradecenoyl-7-Carnitine  (cytosol)
   Genes: CPT1C

644. Production of 3-Hydroxytetradecenoyl Carnitine (No3)
   1.4172e-07 prot_Q92523 + pmet_C141OHc -> CoA + 3-Hydroxy Tetradecenoyl-7-Carnitine  (cytosol)
   Genes: CPT1B

645. Production of Tetradecenoylcarnitine (reversible) (No2)
   1.4172e-07 prot_Q8TCG5 + pmet_C141CPT1_REV -> L-carnitine + Tetradecenoyl Coenzyme A  (cytosol)
   Genes: CPT1C

646. Production of Tetradecenoylcarnitine (reversible) (No3)
   1.4172e-07 prot_Q92523 + pmet_C141CPT1_REV -> L-carnitine + Tetradecenoyl Coenzyme A  (cytosol)
   Genes: CPT1B

647. Production of Tetradecenoylcarnitine (No2)
   1.4172e-07 prot_Q8TCG5 + pmet_C141CPT1 -> CoA + Tetradecenoyl Carnitine  (cytosol)
   Genes: CPT1C

648. Production of Tetradecenoylcarnitine (No3)
   1.4172e-07 prot_Q92523 + pmet_C141CPT1 -> CoA + Tetradecenoyl Carnitine  (cytosol)
   Genes: CPT1B

649. Production of Myristoylcarnitine (reversible) (No2)
   1.4172e-07 prot_Q8TCG5 + pmet_C140CPT1_REV -> L-carnitine + myristoyl-CoA  (cytosol)
   Genes: CPT1C

650. Production of Myristoylcarnitine (reversible) (No3)
   1.4172e-07 prot_Q92523 + pmet_C140CPT1_REV -> L-carnitine + myristoyl-CoA  (cytosol)
   Genes: CPT1B

651. Production of Myristoylcarnitine (No2)
   1.4172e-07 prot_Q8TCG5 + pmet_C140CPT1 -> CoA + tetradecanoylcarnitine  (cytosol)
   Genes: CPT1C

652. Production of Myristoylcarnitine (No3)
   1.4172e-07 prot_Q92523 + pmet_C140CPT1 -> CoA + tetradecanoylcarnitine  (cytosol)
   Genes: CPT1B

653. Production of 3-Ohdodecanoylcarnitinec (reversible) (No2)
   1.4172e-07 prot_Q8TCG5 + pmet_C12OHc_REV -> L-carnitine + (S)-3-hydroxydodecanoyl-CoA  (cytosol)
   Genes: CPT1C

654. Production of 3-Ohdodecanoylcarnitinec (reversible) (No3)
   1.4172e-07 prot_Q92523 + pmet_C12OHc_REV -> L-carnitine + (S)-3-hydroxydodecanoyl-CoA  (cytosol)
   Genes: CPT1B

655. Production of 3-Ohdodecanoylcarnitinec (No2)
   1.4172e-07 prot_Q8TCG5 + pmet_C12OHc -> CoA + 3-Hydroxydodecanoylcarnitine  (cytosol)
   Genes: CPT1C

656. Production of 3-Ohdodecanoylcarnitinec (No3)
   1.4172e-07 prot_Q92523 + pmet_C12OHc -> CoA + 3-Hydroxydodecanoylcarnitine  (cytosol)
   Genes: CPT1B

657. Production of Dodecenoylcarnitine (reversible) (No2)
   1.4172e-07 prot_Q8TCG5 + pmet_C121CPT1_REV -> L-carnitine + (2E)-dodecenoyl-CoA  (cytosol)
   Genes: CPT1C

658. Production of Dodecenoylcarnitine (reversible) (No3)
   1.4172e-07 prot_Q92523 + pmet_C121CPT1_REV -> L-carnitine + (2E)-dodecenoyl-CoA  (cytosol)
   Genes: CPT1B

659. Production of Dodecenoylcarnitine (No2)
   1.4172e-07 prot_Q8TCG5 + pmet_C121CPT1 -> CoA + Dodecenoyl Carnitine  (cytosol)
   Genes: CPT1C

660. Production of Dodecenoylcarnitine (No3)
   1.4172e-07 prot_Q92523 + pmet_C121CPT1 -> CoA + Dodecenoyl Carnitine  (cytosol)
   Genes: CPT1B

661. Production of Dodecanoylcarnitine (reversible) (No2)
   1.4172e-07 prot_Q8TCG5 + pmet_C120CPT1_REV -> lauroyl-CoA + L-carnitine  (cytosol)
   Genes: CPT1C

662. Production of Dodecanoylcarnitine (reversible) (No3)
   1.4172e-07 prot_Q92523 + pmet_C120CPT1_REV -> lauroyl-CoA + L-carnitine  (cytosol)
   Genes: CPT1B

663. Production of Dodecanoylcarnitine (No2)
   1.4172e-07 prot_Q8TCG5 + pmet_C120CPT1 -> CoA + Lauroyl Carnitine  (cytosol)
   Genes: CPT1C

664. Production of Dodecanoylcarnitine (No3)
   1.4172e-07 prot_Q92523 + pmet_C120CPT1 -> CoA + Lauroyl Carnitine  (cytosol)
   Genes: CPT1B

665. Production of 3-Ohdecanoylcarnitinec (reversible) (No2)
   1.4172e-07 prot_Q8TCG5 + pmet_C10OHc_REV -> L-carnitine + (S)-hydroxydecanoyl-CoA  (cytosol)
   Genes: CPT1C

666. Production of 3-Ohdecanoylcarnitinec (reversible) (No3)
   1.4172e-07 prot_Q92523 + pmet_C10OHc_REV -> L-carnitine + (S)-hydroxydecanoyl-CoA  (cytosol)
   Genes: CPT1B

667. Production of 3-Ohdecanoylcarnitinec (No2)
   1.4172e-07 prot_Q8TCG5 + pmet_C10OHc -> CoA + 3-Hydroxydecanoylcarnitine  (cytosol)
   Genes: CPT1C

668. Production of 3-Ohdecanoylcarnitinec (No3)
   1.4172e-07 prot_Q92523 + pmet_C10OHc -> CoA + 3-Hydroxydecanoylcarnitine  (cytosol)
   Genes: CPT1B

669. Production of Sebacoylcarnitine (reversible) (No2)
   1.4172e-07 prot_Q8TCG5 + pmet_C10DCc_REV -> L-carnitine + Sebacoyl Coenzyme A  (cytosol)
   Genes: CPT1C

670. Production of Sebacoylcarnitine (reversible) (No3)
   1.4172e-07 prot_Q92523 + pmet_C10DCc_REV -> L-carnitine + Sebacoyl Coenzyme A  (cytosol)
   Genes: CPT1B

671. Production of Sebacoylcarnitine (No2)
   1.4172e-07 prot_Q8TCG5 + pmet_C10DCc -> CoA + Sebacoyl Carnitine  (cytosol)
   Genes: CPT1C

672. Production of Sebacoylcarnitine (No3)
   1.4172e-07 prot_Q92523 + pmet_C10DCc -> CoA + Sebacoyl Carnitine  (cytosol)
   Genes: CPT1B

673. Production of Decadienoylcarnitine (reversible) (No2)
   1.4172e-07 prot_Q8TCG5 + pmet_C102CPT1_REV -> L-carnitine + Decadienoyl Coenzyme A  (cytosol)
   Genes: CPT1C

674. Production of Decadienoylcarnitine (reversible) (No3)
   1.4172e-07 prot_Q92523 + pmet_C102CPT1_REV -> L-carnitine + Decadienoyl Coenzyme A  (cytosol)
   Genes: CPT1B

675. Production of Decadienoylcarnitine (No2)
   1.4172e-07 prot_Q8TCG5 + pmet_C102CPT1 -> CoA + Decadienoyl Carnitine  (cytosol)
   Genes: CPT1C

676. Production of Decadienoylcarnitine (No3)
   1.4172e-07 prot_Q92523 + pmet_C102CPT1 -> CoA + Decadienoyl Carnitine  (cytosol)
   Genes: CPT1B

677. Production of Decenoylcarnitine (reversible) (No2)
   1.4172e-07 prot_Q8TCG5 + pmet_C101CPT1_REV -> L-carnitine + Decenoyl Coenzyme A  (cytosol)
   Genes: CPT1C

678. Production of Decenoylcarnitine (reversible) (No3)
   1.4172e-07 prot_Q92523 + pmet_C101CPT1_REV -> L-carnitine + Decenoyl Coenzyme A  (cytosol)
   Genes: CPT1B

679. Production of Decenoylcarnitine (No2)
   1.4172e-07 prot_Q8TCG5 + pmet_C101CPT1 -> CoA + Decenoyl Carnitine  (cytosol)
   Genes: CPT1C

680. Production of Decenoylcarnitine (No3)
   1.4172e-07 prot_Q92523 + pmet_C101CPT1 -> CoA + Decenoyl Carnitine  (cytosol)
   Genes: CPT1B

681. Production of Decanoylcarnitine (reversible) (No2)
   1.4172e-07 prot_Q8TCG5 + pmet_C100CPT1_REV -> decanoyl-CoA + L-carnitine  (cytosol)
   Genes: CPT1C

682. Production of Decanoylcarnitine (reversible) (No3)
   1.4172e-07 prot_Q92523 + pmet_C100CPT1_REV -> decanoyl-CoA + L-carnitine  (cytosol)
   Genes: CPT1B

683. Production of Decanoylcarnitine (No2)
   1.4172e-07 prot_Q8TCG5 + pmet_C100CPT1 -> CoA + Decanoyl Carnitine  (cytosol)
   Genes: CPT1C

684. Production of Decanoylcarnitine (No3)
   1.4172e-07 prot_Q92523 + pmet_C100CPT1 -> CoA + Decanoyl Carnitine  (cytosol)
   Genes: CPT1B

685. Carnitine O-Palmitoyltransferase (reversible) (No2)
   1.4172e-07 prot_Q8TCG5 + pmet_LNLNCACPT1_REV -> L-carnitine + linolenoyl-CoA  (cytosol)
   Genes: CPT1C

686. Carnitine O-Palmitoyltransferase (reversible) (No3)
   1.4172e-07 prot_Q92523 + pmet_LNLNCACPT1_REV -> L-carnitine + linolenoyl-CoA  (cytosol)
   Genes: CPT1B

687. Carnitine O-Palmitoyltransferase (No2)
   1.4172e-07 prot_Q8TCG5 + pmet_LNLNCACPT1 -> CoA + Alpha-Linolenyl Carnitine  (cytosol)
   Genes: CPT1C

688. Carnitine O-Palmitoyltransferase (No3)
   1.4172e-07 prot_Q92523 + pmet_LNLNCACPT1 -> CoA + Alpha-Linolenyl Carnitine  (cytosol)
   Genes: CPT1B

689. Carnitine O-Palmitoyltransferase (reversible) (No2)
   1.4172e-07 prot_Q8TCG5 + pmet_ELAIDCPT1_REV -> (2E)-octadecenoyl-CoA + L-carnitine  (cytosol)
   Genes: CPT1C

690. Carnitine O-Palmitoyltransferase (reversible) (No3)
   1.4172e-07 prot_Q92523 + pmet_ELAIDCPT1_REV -> (2E)-octadecenoyl-CoA + L-carnitine  (cytosol)
   Genes: CPT1B

691. Carnitine O-Palmitoyltransferase (No2)
   1.4172e-07 prot_Q8TCG5 + pmet_ELAIDCPT1 -> (9E)-octadecenoylcarnitine + CoA  (cytosol)
   Genes: CPT1C

692. Carnitine O-Palmitoyltransferase (No3)
   1.4172e-07 prot_Q92523 + pmet_ELAIDCPT1 -> (9E)-octadecenoylcarnitine + CoA  (cytosol)
   Genes: CPT1B

693. Transport of Octadecenoyl Coenzyme A into Mitochondrial Matrix (reversible) (No2)
   1.4172e-07 prot_Q8TCG5 + pmet_C181CPT1_REV -> L-carnitine + oleoyl-CoA  (cytosol)
   Genes: CPT1C

694. Transport of Octadecenoyl Coenzyme A into Mitochondrial Matrix (reversible) (No3)
   1.4172e-07 prot_Q92523 + pmet_C181CPT1_REV -> L-carnitine + oleoyl-CoA  (cytosol)
   Genes: CPT1B

695. Transport of Octadecenoyl Coenzyme A into Mitochondrial Matrix (No2)
   1.4172e-07 prot_Q8TCG5 + pmet_C181CPT1 -> CoA + octadecenoylcarnitine(5)  (cytosol)
   Genes: CPT1C

696. Transport of Octadecenoyl Coenzyme A into Mitochondrial Matrix (No3)
   1.4172e-07 prot_Q92523 + pmet_C181CPT1 -> CoA + octadecenoylcarnitine(5)  (cytosol)
   Genes: CPT1B

697. Carnitine O-Palmitoyltransferase (reversible) (No2)
   1.4172e-07 prot_Q8TCG5 + pmet_C161CPT12_REV -> L-carnitine + (2E)-hexadecenoyl-CoA  (cytosol)
   Genes: CPT1C

698. Carnitine O-Palmitoyltransferase (reversible) (No3)
   1.4172e-07 prot_Q92523 + pmet_C161CPT12_REV -> L-carnitine + (2E)-hexadecenoyl-CoA  (cytosol)
   Genes: CPT1B

699. Carnitine O-Palmitoyltransferase (No2)
   1.4172e-07 prot_Q8TCG5 + pmet_C161CPT12 -> CoA + hexadecenoylcarnitine(9)  (cytosol)
   Genes: CPT1C

700. Carnitine O-Palmitoyltransferase (No3)
   1.4172e-07 prot_Q92523 + pmet_C161CPT12 -> CoA + hexadecenoylcarnitine(9)  (cytosol)
   Genes: CPT1B

701. (3-Hydroxyisovalerylcoa->3-Hydroxyisovalerylcarnitine) (reversible) (No2)
   1.4172e-07 prot_Q8TCG5 + pmet_FAOXC5OHc_REV -> L-carnitine + 3-Hydroxyisovaleryl Coenzyme A  (cytosol)
   Genes: CPT1C

702. (3-Hydroxyisovalerylcoa->3-Hydroxyisovalerylcarnitine) (reversible) (No3)
   1.4172e-07 prot_Q92523 + pmet_FAOXC5OHc_REV -> L-carnitine + 3-Hydroxyisovaleryl Coenzyme A  (cytosol)
   Genes: CPT1B

703. (3-Hydroxyisovalerylcoa->3-Hydroxyisovalerylcarnitine) (No2)
   1.4172e-07 prot_Q8TCG5 + pmet_FAOXC5OHc -> CoA + 3-Hydroxy-Isovaleryl Carnitine  (cytosol)
   Genes: CPT1C

704. (3-Hydroxyisovalerylcoa->3-Hydroxyisovalerylcarnitine) (No3)
   1.4172e-07 prot_Q92523 + pmet_FAOXC5OHc -> CoA + 3-Hydroxy-Isovaleryl Carnitine  (cytosol)
   Genes: CPT1B

705. Fatty Acid Beta Oxidation (C9Br->C7Br), Mitochondrial
   CoA + FAD + H2O + NAD+ + 4,8-Dimethylnonanoyl Coenzyme A -> acetyl-CoA + FADH2 + H+ + NADH + 2,6-Dimethyl Heptanoyl Coenzyme A  (mitochondria)

706. Transport of Isovaleryl Coenzyme A from Mitochondria into Cytosol
   isovaleryl-CoA [mitochondria] -> isovaleryl-CoA [cytosol]
   Genes: DBI

707. Activation of Succinate
   ATP + CoA + succinate -> AMP + PPi + succinyl-CoA  (cytosol)

708. Acylcoa Hydrolase, Cis, Cis-11, 14-Eicosadienoyl Coenzyme A, EC 3.1.2.2
   (11Z,14Z)-eicosadienoyl-CoA + H2O -> CoA + H+ + Cis,Cis-11,14-Eicosadienoic Acid  (cytosol)

709. Formation of 7-Hydroxy-Octanoate
   H+ + NADPH + O2 + octanoic acid -> H2O + NADP+ + 7-Hydroxy-Octanoate  (cytosol)

710. Formation of Ethylmalonyl Coa
   butyryl-CoA + CO2 -> H+ + Ethylmalonyl Coenzyme A  (cytosol)

711. Formation of Ethylmalonic Acid
   H2O + Ethylmalonyl Coenzyme A -> CoA + H+ + Ethylmalonic Acid  (cytosol)

712. Formation of Methyl-Succinyl Coa, EC 1.1.1.27
   Ethylmalonyl Coenzyme A -> Methyl-Succinyl Coenzyme A  (cytosol)

713. Formation of Methyl-Succinate
   H2O + Methyl-Succinyl Coenzyme A -> CoA + H+ + Methyl-Succinate  (cytosol)

714. Aldehyde Dehydrogenase (Pristanal, NAD) (No1)
   H2O + NAD+ + 2(S)-pristanal + 7.9365e-05 prot_P51648 -> 2 H+ + NADH + pristanic acid  (cytosol)
   Genes: ALDH3A2

715. RE3079, EC 1.14.13.30
   ATP + CoA + pristanic acid -> AMP + PPi + (2R)-pristanoyl-CoA  (cytosol)

716. RE3079C (reversible), EC 1.14.13.30
   AMP + PPi + (2R)-pristanoyl-CoA -> ATP + CoA + pristanic acid  (cytosol)

717. Fatty-Acid- Coenzyme A Ligase (No1)
   ATP + CoA + pristanic acid + 4.6296e-05 prot_O14975 -> AMP + PPi + Pristanoyl Coenzyme A  (cytosol)
   Genes: SLC27A2

718. Fatty-Acid- Coenzyme A Ligase (Butanoate), Mitochondrial (No1)
   ATP [mitochondria] + CoA [mitochondria] + butyrate [mitochondria] + 4.6296e-05 prot_Q08AH1 [cytosol] -> AMP [mitochondria] + butyryl-CoA [mitochondria] + PPi [mitochondria]
   Genes: ACSM1

719. Beta Oxidation of Long Chain Fatty Acid (No1)
   CoA [mitochondria] + H2O [mitochondria] + NAD+ [mitochondria] + 4,8-Dimethylnonanoyl Coenzyme A [mitochondria] + 1.4468e-05 prot_P11310 [cytosol] -> acetyl-CoA [mitochondria] + 3 H+ [mitochondria] + NADH [mitochondria] + 2,6-Dimethylheptanoyl Coenzyme A [mitochondria]
   Genes: ACADM

720. Beta Oxidation of Long Chain Fatty Acid (Odd Chain) (No1)
   7 CoA [mitochondria] + 7 FAD [mitochondria] + 7 H2O [mitochondria] + heptadecanoyl-CoA [mitochondria] + 7 NAD+ [mitochondria] + 1.4468e-05 prot_P11310 [cytosol] -> 7 acetyl-CoA [mitochondria] + 7 FADH2 [mitochondria] + 7 H+ [mitochondria] + 7 NADH [mitochondria] + propanoyl-CoA [mitochondria]
   Genes: ACADM

721. Beta Oxidation of Fatty Acid (arm)
   (6Z,9Z)-octadecadienoyl-CoA + 5 CoA + 3 FAD + 5 H2O + 5 NAD+ -> pmet_FAOXC18280m  (mitochondria)
   Genes: ACADM or ACADS

722. Beta Oxidation of Fatty Acid (No1)
   1.4468e-05 prot_P11310 [cytosol] + pmet_FAOXC18280m [mitochondria] -> 5 acetyl-CoA [mitochondria] + 3 FADH2 [mitochondria] + 5 H+ [mitochondria] + 5 NADH [mitochondria] + octanoyl-CoA [mitochondria]
   Genes: ACADM

723. Beta Oxidation of Fatty Acid (No2)
   6.825e-06 prot_P16219 [cytosol] + pmet_FAOXC18280m [mitochondria] -> 5 acetyl-CoA [mitochondria] + 3 FADH2 [mitochondria] + 5 H+ [mitochondria] + 5 NADH [mitochondria] + octanoyl-CoA [mitochondria]
   Genes: ACADS

724. Beta Oxidation of Long Chain Fatty Acid (arm)
   5 CoA + gamma-linolenoyl-CoA + 5 H2O + 5 NAD+ + 2 O2 -> pmet_FAOXC183806x  (peroxisome)
   Genes: (ACAA1 and HSD17B4 and ACOX1) or (ACAA1 and EHHADH and ACOX1)

725. Beta Oxidation of Long Chain Fatty Acid (No1)
   6.6138e-11 prot_Q15067 [cytosol] + 6.6138e-11 prot_P09110 [cytosol] + 6.6138e-11 prot_P51659 [cytosol] + pmet_FAOXC183806x [peroxisome] -> 5 acetyl-CoA [peroxisome] + 5 H+ [peroxisome] + 2 H2O2 [peroxisome] + 5 NADH [peroxisome] + octanoyl-CoA [peroxisome]
   Genes: ACAA1 and HSD17B4 and ACOX1

726. Beta Oxidation of Long Chain Fatty Acid (No2)
   7.6439e-07 prot_Q08426 [cytosol] + 7.6439e-07 prot_Q15067 [cytosol] + 7.6439e-07 prot_P09110 [cytosol] + pmet_FAOXC183806x [peroxisome] -> 5 acetyl-CoA [peroxisome] + 5 H+ [peroxisome] + 2 H2O2 [peroxisome] + 5 NADH [peroxisome] + octanoyl-CoA [peroxisome]
   Genes: ACAA1 and EHHADH and ACOX1

727. Beta Oxidation of Long Chain Fatty Acid (arm)
   CoA + eicosanoyl-CoA + FAD + H2O + NAD+ -> pmet_FAOXC200180m  (mitochondria)
   Genes: ACADM or ACADS

728. Beta Oxidation of Long Chain Fatty Acid (No1)
   1.4468e-05 prot_P11310 [cytosol] + pmet_FAOXC200180m [mitochondria] -> acetyl-CoA [mitochondria] + FADH2 [mitochondria] + H+ [mitochondria] + NADH [mitochondria] + stearoyl-CoA [mitochondria]
   Genes: ACADM

729. Beta Oxidation of Long Chain Fatty Acid (arm)
   CoA + FAD + H2O + NAD+ + stearoyl-CoA -> pmet_FAOXC180  (mitochondria)
   Genes: ACADM or ACADS

730. Beta Oxidation of Long Chain Fatty Acid (No1)
   1.4468e-05 prot_P11310 [cytosol] + pmet_FAOXC180 [mitochondria] -> acetyl-CoA [mitochondria] + FADH2 [mitochondria] + H+ [mitochondria] + NADH [mitochondria] + palmitoyl-CoA [mitochondria]
   Genes: ACADM

731. Beta Oxidation of Long Chain Fatty Acid (No2)
   6.825e-06 prot_P16219 [cytosol] + pmet_FAOXC180 [mitochondria] -> acetyl-CoA [mitochondria] + FADH2 [mitochondria] + H+ [mitochondria] + NADH [mitochondria] + palmitoyl-CoA [mitochondria]
   Genes: ACADS

732. Fatty Acid Beta Oxidation (C18->C18Oh), Mitochondrial (No1)
   FAD [mitochondria] + H2O [mitochondria] + stearoyl-CoA [mitochondria] + 4.9017e-08 prot_P49748 [cytosol] + 4.9017e-08 prot_P40939 [cytosol] -> FADH2 [mitochondria] + (S)-3-Hydroxyoctadecanoyl Coenzyme A [mitochondria]
   Genes: ACADVL and HADHA

733. Beta Oxidation of Long Chain Fatty Acid (No2)
   6.825e-06 prot_P16219 [cytosol] + pmet_FAOXC200180m [mitochondria] -> acetyl-CoA [mitochondria] + FADH2 [mitochondria] + H+ [mitochondria] + NADH [mitochondria] + stearoyl-CoA [mitochondria]
   Genes: ACADS

734. Beta Oxidation of Fatty Acid (arm)
   CoA + dihomo-gamma-linolenoyl-CoA + FAD + H2O + NAD+ -> pmet_FAOXC2031836m  (mitochondria)
   Genes: ACADM or ACADS

735. Beta Oxidation of Fatty Acid (No1)
   1.4468e-05 prot_P11310 [cytosol] + pmet_FAOXC2031836m [mitochondria] -> acetyl-CoA [mitochondria] + FADH2 [mitochondria] + gamma-linolenoyl-CoA [mitochondria] + H+ [mitochondria] + NADH [mitochondria]
   Genes: ACADM

736. Beta Oxidation of Fatty Acid (arm)
   5 CoA + gamma-linolenoyl-CoA + 5 H2O + 5 NAD+ + 2 O2 -> pmet_FAOXC183806m  (mitochondria)
   Genes: ACADM or ACADS

737. Beta Oxidation of Fatty Acid (No1)
   1.4468e-05 prot_P11310 [cytosol] + pmet_FAOXC183806m [mitochondria] -> 5 acetyl-CoA [mitochondria] + 5 H+ [mitochondria] + 2 H2O2 [mitochondria] + 5 NADH [mitochondria] + octanoyl-CoA [mitochondria]
   Genes: ACADM

738. Beta Oxidation of Fatty Acid (No2)
   6.825e-06 prot_P16219 [cytosol] + pmet_FAOXC183806m [mitochondria] -> 5 acetyl-CoA [mitochondria] + 5 H+ [mitochondria] + 2 H2O2 [mitochondria] + 5 NADH [mitochondria] + octanoyl-CoA [mitochondria]
   Genes: ACADS

739. Fatty Acid Beta Oxidation (C18:3->C16:3), Mitochondrial (No1)
   CoA [mitochondria] + FAD [mitochondria] + gamma-linolenoyl-CoA [mitochondria] + H2O [mitochondria] + NAD+ [mitochondria] + 6.825e-06 prot_P49748 [cytosol] + 6.825e-06 prot_P40939 [cytosol] + 6.825e-06 prot_P55084 [cytosol] -> acetyl-CoA [mitochondria] + FADH2 [mitochondria] + H+ [mitochondria] + NADH [mitochondria] + 4,7,10-Hexadecatrienoyl Coenzyme A [mitochondria]
   Genes: ACADVL and HADHA and HADHB

740. Fatty Acid Beta Oxidation (C16:3->C16:4), Mitochondrial (No1)
   FAD [mitochondria] + 4,7,10-Hexadecatrienoyl Coenzyme A [mitochondria] + 6.825e-06 prot_P49748 [cytosol] -> FADH2 [mitochondria] + 2,4,7,10-Hexadecatetraenoyl Coenzyme A [mitochondria]
   Genes: ACADVL

741. Fatty Acid Beta Oxidation (C16:4->C16:3), Mitochondrial (No1)
   H+ [mitochondria] + NADPH [mitochondria] + 2,4,7,10-Hexadecatetraenoyl Coenzyme A [mitochondria] + 0.00013228 prot_Q16698 [cytosol] -> NADP+ [mitochondria] + 3,7,10-Hexadecatrienoyl Coenzyme A [mitochondria]
   Genes: DECR1

742. Isomerization (C16:3), Mitochondrial (No1)
   3,7,10-Hexadecatrienoyl Coenzyme A [mitochondria] + 5.144e-07 prot_P42126 [cytosol] -> 2,7,10-Hexadecatrienoyl Coenzyme A [mitochondria]
   Genes: ECI1

743. Fatty Acid Beta Oxidation (C16:3->C14:2), Mitochondrial (No1)
   CoA [mitochondria] + H2O [mitochondria] + NAD+ [mitochondria] + 2,7,10-Hexadecatrienoyl Coenzyme A [mitochondria] + 1.8769e-05 prot_P40939 [cytosol] + 1.8769e-05 prot_P55084 [cytosol] -> acetyl-CoA [mitochondria] + H+ [mitochondria] + NADH [mitochondria] + 5,8-Tetradecadienoyl Coenzyme A [mitochondria]
   Genes: HADHA and HADHB

744. Fatty Acid Beta Oxidation (C14:2->C12:2), Mitochondrial (No1)
   CoA [mitochondria] + FAD [mitochondria] + H2O [mitochondria] + NAD+ [mitochondria] + 5,8-Tetradecadienoyl Coenzyme A [mitochondria] + 6.825e-06 prot_P49748 [cytosol] + 6.825e-06 prot_P40939 [cytosol] + 6.825e-06 prot_P55084 [cytosol] -> acetyl-CoA [mitochondria] + FADH2 [mitochondria] + H+ [mitochondria] + NADH [mitochondria] + 3,6-Dodecadienoyl Coenzyme A [mitochondria]
   Genes: ACADVL and HADHA and HADHB

745. Isomerization (C12:2), Mitochondrial (No1)
   3,6-Dodecadienoyl Coenzyme A [mitochondria] + 5.144e-07 prot_P42126 [cytosol] -> 2,6-Dodecadienoyl Coenzyme A [mitochondria]
   Genes: ECI1

746. Fatty Acid Beta Oxidation (C12:2->C10:1), Mitochondrial (No1)
   CoA [mitochondria] + H2O [mitochondria] + NAD+ [mitochondria] + 2,6-Dodecadienoyl Coenzyme A [mitochondria] + 1.5288e-07 prot_P30084 [cytosol] + 1.5288e-07 prot_Q16836 [cytosol] + 1.5288e-07 prot_P42765 [cytosol] -> 4-cis-decenoyl-CoA [mitochondria] + acetyl-CoA [mitochondria] + H+ [mitochondria] + NADH [mitochondria]
   Genes: ECHS1 and HADH and ACAA2

747. Acyl Coenzyme A Oxidase (No1)
   4-cis-decenoyl-CoA [mitochondria] + O2 [mitochondria] + 8.0051e-05 prot_Q15067 [cytosol] -> 2-trans-4-cis-decadienoyl-CoA [mitochondria] + H2O2 [mitochondria]
   Genes: ACOX1

748. Reduction (C10:2->C10:1), Mitochondrial (No1)
   2-trans-4-cis-decadienoyl-CoA [mitochondria] + H+ [mitochondria] + NADPH [mitochondria] + 0.00013228 prot_Q16698 [cytosol] -> NADP+ [mitochondria] + trans-3-decenoyl-CoA [mitochondria]
   Genes: DECR1

749. Beta Oxidation of Fatty Acid (No2)
   6.825e-06 prot_P16219 [cytosol] + pmet_FAOXC2031836m [mitochondria] -> acetyl-CoA [mitochondria] + FADH2 [mitochondria] + gamma-linolenoyl-CoA [mitochondria] + H+ [mitochondria] + NADH [mitochondria]
   Genes: ACADS

750. Beta Oxidation Fatty Acid (arm)
   (8Z,11Z,14Z,17Z)-eicosatetraenoyl-CoA + CoA + FAD + H2O + NAD+ -> pmet_FAOXC204184m  (mitochondria)
   Genes: ACADM or ACADS

751. Beta Oxidation Fatty Acid (No1)
   1.4468e-05 prot_P11310 [cytosol] + pmet_FAOXC204184m [mitochondria] -> (6Z,9Z,12Z,15Z)-octadecatetraenoyl-CoA [mitochondria] + acetyl-CoA [mitochondria] + FADH2 [mitochondria] + H+ [mitochondria] + NADH [mitochondria]
   Genes: ACADM

752. Beta Oxidation of Fatty Acid (arm)
   (6Z,9Z,12Z,15Z)-octadecatetraenoyl-CoA + 5 CoA + FAD + 5 H2O + 5 NAD+ -> pmet_FAOXC18480m  (mitochondria)
   Genes: ACADM or ACADS

753. Beta Oxidation of Fatty Acid (No1)
   1.4468e-05 prot_P11310 [cytosol] + pmet_FAOXC18480m [mitochondria] -> 5 acetyl-CoA [mitochondria] + FADH2 [mitochondria] + 5 H+ [mitochondria] + 5 NADH [mitochondria] + octanoyl-CoA [mitochondria]
   Genes: ACADM

754. Beta Oxidation of Fatty Acid (No2)
   6.825e-06 prot_P16219 [cytosol] + pmet_FAOXC18480m [mitochondria] -> 5 acetyl-CoA [mitochondria] + FADH2 [mitochondria] + 5 H+ [mitochondria] + 5 NADH [mitochondria] + octanoyl-CoA [mitochondria]
   Genes: ACADS

755. Fatty Acid Beta Oxidation (C18:4->C16:4), Mitochondrial (No1)
   (6Z,9Z,12Z,15Z)-octadecatetraenoyl-CoA [mitochondria] + CoA [mitochondria] + FAD [mitochondria] + H2O [mitochondria] + NAD+ [mitochondria] + 6.825e-06 prot_P49748 [cytosol] + 6.825e-06 prot_P40939 [cytosol] + 6.825e-06 prot_P55084 [cytosol] -> acetyl-CoA [mitochondria] + FADH2 [mitochondria] + H+ [mitochondria] + NADH [mitochondria] + 4,7,10,13-Hexadecatetraenoyl Coenzyme A [mitochondria]
   Genes: ACADVL and HADHA and HADHB

756. Fatty Acid Beta Oxidation (C16:4->C16:5), Mitochondrial (No1)
   FAD [mitochondria] + 4,7,10,13-Hexadecatetraenoyl Coenzyme A [mitochondria] + 6.825e-06 prot_P49748 [cytosol] -> FADH2 [mitochondria] + 2,4,7,10,13-Hexadecapentaenoyl Coenzyme A [mitochondria]
   Genes: ACADVL

757. Fatty Acid Beta Oxidation (C16:5->C16:4), Mitochondrial (No1)
   H+ [mitochondria] + NADPH [mitochondria] + 2,4,7,10,13-Hexadecapentaenoyl Coenzyme A [mitochondria] + 0.00013228 prot_Q16698 [cytosol] -> NADP+ [mitochondria] + 3,7,10,13-Hexadecatetraenoyl Coenzyme A [mitochondria]
   Genes: DECR1

758. Isomerization (C16:4), Mitochondrial (No1)
   3,7,10,13-Hexadecatetraenoyl Coenzyme A [mitochondria] + 5.144e-07 prot_P42126 [cytosol] -> 2,7,10,13-Hexadecatetraenoyl Coenzyme A [mitochondria]
   Genes: ECI1

759. Fatty Acid Beta Oxidation (C16:4->C14:3), Mitochondrial (No1)
   CoA [mitochondria] + H2O [mitochondria] + NAD+ [mitochondria] + 2,7,10,13-Hexadecatetraenoyl Coenzyme A [mitochondria] + 1.8769e-05 prot_P40939 [cytosol] + 1.8769e-05 prot_P55084 [cytosol] -> acetyl-CoA [mitochondria] + H+ [mitochondria] + NADH [mitochondria] + 5,8,11-Tetradecatrienoyl Coenzyme A [mitochondria]
   Genes: HADHA and HADHB

Subsystem: Fatty acid oxidation